Organism: Lishizhenia tianjinensis. Proteins placed by automatic annotation (unreviewed entries).

Sub-pathway: ADP-L-glycero-beta-D-manno-heptose from D-glycero-beta-D-manno-heptose 7-phosphate
Step 4 of 4: ADP-glyceromanno-heptose 6-epimerase (EC 5.1.3.20). Genes: hldD (SAMN05216474_1868, A0A1I7A3N3)
  ADP-D-glycero-beta-D-manno-heptose = ADP-L-glycero-beta-D-manno-heptose [RHEA:17577]

Pathway: ADP-L-glycero-beta-D-manno-heptose biosynthesis (nucleotide-sugar biosynthesis) in Lishizhenia tianjinensis.
